MapMan bin: RNA biosynthesis > RNA polymerase II-dependent transcription > transcription co-activation > MEDIATOR complex > regulatory kinase module > component MED13
Species: Physcomitrium patens
Database: MapMan bin assignment (MapMan store resource 542)
Identifier: 15.3.4.4.4.2
Parent bin: RNA biosynthesis > RNA polymerase II-dependent transcription > transcription co-activation > MEDIATOR complex > regulatory kinase module

Genes assigned to this bin (2):
- pp3c11_22280v3.1
- pp3c7_4610v3.1
